MapMan bin: Cellular respiration > oxidative phosphorylation > NADH dehydrogenase complex > module N (electron input) > component NQO2/24kDa
Species: Arabidopsis thaliana
Database: MapMan bin assignment (MapMan store resource 532)
Identifier: 2.4.1.1.2
Parent bin: Cellular respiration > oxidative phosphorylation > NADH dehydrogenase complex > module N (electron input)

Genes assigned to this bin (1):
- AT4G02580 (NADH-ubiquinone oxidoreductase 24 kDa subunit)
